Fructose and mannose metabolism in Enterobacter quasimori
Subsystem of 2838947.3 (emmamglass/ProbioticsAndWomensHealth), a genome-scale metabolic model of Enterobacter quasimori. It holds 25 reactions and 50 genes.
The model file names no subsystems; reactions are grouped by the subsystem or pathway that their identifiers have in BiGG, VMH, KEGG or MetaCyc, so a group may be only a fragment of its pathway.
Gene identifiers with a prefix, such as ecle:ECNIH2_15130, appear to be sequence matches in KEGG and can belong to other species.

- D-Mannose1-phosphate + GTP → PPi + GDP-mannose in the cytosol. Mannose-1-Phosphate Guanylyltransferase (EC 2.7.7.13), encoded by ecle:ECNIH2_15130 or elo:EC042_2276 or ful:C4N20_04100.
- GDP-mannose → H2O + GDP-4-dehydro-D-rhamnose in the cytosol. GDP-D-mannose 4,6-dehydratase (EC 4.2.1.47), encoded by ecan:CWI88_07785.
- GDP-4-dehydro-D-rhamnose + NADPH + H+ ⇌ GDP-L-fucose + NADP in the cytosol. GDP-L-fucose synthase (EC 1.1.1.271), encoded by ebg:FAI37_14470.
- L-Rhamnonate → 2-Dehydro-3-deoxy-L-rhamnonate + H2O in the cytosol. L-Rhamnonate hydro-lyase (EC 4.2.1.90), encoded by tro:trd_1343.
- 2-(alpha-D-Mannosyl)-3-phosphoglycerate + H2O → alpha-Mannosylglycerate + Phosphate in the cytosol. alpha-D-mannosyl-3-phosphoglycerate phosphohydrolase (EC 3.1.3.70), encoded by ecls:LI67_011720.
- Sorbitol + Protein N-pros-phosphohistidine ⇌ D-mannitol-1-phosphate + Protein histidine in the cytosol. Protein-N(pai)-phosphohistidine:sugar N(pai)-phosphotransferase (EC 2.7.1.69), encoded by lni:CWR52_17515 or enx:NI40_017370 or ecli:ECNIH5_16695.
- D-mannitol-1-phosphate + NAD ⇌ NADH + H+ + 6-O-phosphonato-beta-D-fructofuranose in the cytosol. D-Mannitol-1-Phosphate:Nad+ 5-Oxidoreductase (EC 1.1.1.140), encoded by eclz:LI64_21050.
- ATP + D-Fructose ⇌ ADP + H+ + 6-O-phosphonato-beta-D-fructofuranose in the cytosol. ATP:D-fructose 6-phosphotransferase (EC 2.7.1.1, 2.7.1.4), encoded by ecls:LI67_005720 or ebg:FAI37_17875.
- D-mannose-6-phosphate ⇌ 6-O-phosphonato-beta-D-fructofuranose in the cytosol. D-mannose-6-phosphate aldose-ketose-isomerase (EC 5.3.1.8), encoded by lni:CWR52_02360.
- NAD + D-mannitol-1-phosphate ⇌ NADH + H+ + D-fructose-6-phosphate in the cytosol. D-sorbitol-6-phosphate:NAD 2-oxidoreductase (EC 1.1.1.140), encoded by enx:NI40_017375.
- D-Fructose + Protein N-pros-phosphohistidine ⇌ D-fructose-1-phosphate + Protein histidine in the cytosol. Protein-N(pai)-phosphohistidine:sugar N(pai)-phosphotransferase (EC 2.7.1.69), encoded by tto:Thethe_01704 or vir:X953_19140 or pgb:H744_1c1715 or hhl:Halha_0477 or far:ABE41_017920 or cbar:PATL70BA_1104 or ebg:FAI37_14010 or str:Sterm_1458 or lni:CWR52_09810 or pds:CAY62_18155.
- D-fructose-1-phosphate ⇌ D-Glyceraldehyde + Glycerone-phosphate in the cytosol. D-Fructose 1-phosphate D-glyceraldehyde-3-phosphate-lyase (EC 4.1.2.13), encoded by dov:DSCO28_33870 or eclz:LI64_01855 or enl:A3UG_18735 or enc:ECL_03410.
- L-Rhamnulose 1-phosphate ⇌ L-Lactaldehyde + Glycerone-phosphate in the cytosol. L-Rhamnulose-1-phosphate lactaldehyde-lyase (EC 4.1.2.19), encoded by ecly:LI62_24430.
- ATP + D-Glyceraldehyde ⇌ ADP + H+ + Glyceraldehyde3-phosphate in the cytosol. ATP:D-glyceraldehyde 3-phosphotransferase (EC 2.7.1.28), encoded by eau:DI57_20880.
- ATP + D-fructose-1-phosphate ⇌ ADP + H+ + D-fructose-1,6-bisphosphate in the cytosol. Fructose-1-Phosphate Kinase (EC 2.7.1.56), encoded by ebg:FAI37_14005.
- D-Mannitol + Protein N-pros-phosphohistidine ⇌ 1-O-phosphonato-D-mannitol + Protein histidine in the cytosol. Protein-N(pai)-phosphohistidine:sugar N(pai)-phosphotransferase (EC 2.7.1.69), encoded by dat:HRM2_08670 or enl:A3UG_00880 or hau:Haur_1527.
- beta-D-Mannose + Protein N-pros-phosphohistidine ⇌ D-mannose-6-phosphate + Protein histidine in the cytosol. Protein-N(pai)-phosphohistidine:sugar N(pai)-phosphotransferase (EC 2.7.1.69), encoded by eec:EcWSU1_02741 or ecle:ECNIH2_13270 or ecln:ECNIH4_09495.
- D-Mannose1-phosphate ⇌ D-mannose-6-phosphate in the cytosol. D-Mannose 6-phosphate 1,6-phosphomutase (EC 5.4.2.8), encoded by spsw:Sps_03257 or enx:NI40_014610.
- D-Allose 6-phosphate ⇌ Allulose 6-phosphate in the cytosol. D-Allose-6-Phosphate Aldose-Ketose-Isomerase (EC 5.3.1.-), encoded by dfg:B0537_15720 or sde:Sde_0612 or pcay:FRD00_24375 or hor:Hore_17930.
- Levan + H2O ⇌ D-Fructose in the cytosol. beta-D-Fructan fructohydrolase (EC 3.2.1.80), encoded by marf:CJ739_2575.
- NAD + Sorbitol ⇌ NADH + H+ + D-Fructose in the cytosol. D-Glucitol:NAD+ 2-oxidoreductase (EC 1.1.1.124, 1.1.1.138, 1.1.1.14), encoded by lpil:LIP_2200.
- ALPHA-D-GLUCOSE ⇌ D-Fructose in the cytosol. alpha-D-Glucose aldose-ketose-isomerase (EC 5.3.1.5), encoded by enc:ECL_00201.
- NAD + D-Mannitol ⇌ NADH + H+ + D-Fructose in the cytosol. D-Mannitol:NAD+ 2-oxidoreductase (EC 1.1.1.11, 1.1.1.124, 1.1.1.138), encoded by psts:E05_23030.
- alpha-L-Rhamnose ⇌ L-Rhamnulose in the cytosol. L-Rhamnose ketol-isomerase (EC 5.3.1.14), encoded by lni:CWR52_12975.
- L-Rhamnulose + ATP ⇌ L-Rhamnulose 1-phosphate + ADP + H+ in the cytosol. ATP:L-rhamnulose 1-phosphotransferase (EC 2.7.1.5), encoded by ebg:FAI37_07175.